LPS core biosynthesis in Mucilaginibacter pedocola

Class: Bacterial outer membrane biogenesis. Proteins placed by automatic annotation (unreviewed entries).

Member: lipid IVA 3-deoxy-D-manno-octulosonic acid transferase (EC 2.4.99.12). Genes: BC343_09425 (A0A1S9PCZ6)
  lipid IVA (E. coli) + CMP-3-deoxy-beta-D-manno-octulosonate = alpha-Kdo-(2->6)-lipid IVA (E. coli) + CMP + H(+) [RHEA:28066]
